Folate biosynthesis in Desulfurococcus amylolyticus 1221n

Genome GCF_000020905.1 (Crenarchaeota); 2 of 9 orthologous groups present.

- FolE2, GTP cyclohydrolase II (COG1469; EC 3.5.4.16): DKAM_RS02025 (WP_012608095.1, 290 aa)
  GTP + H2O = 7,8-dihydroneopterin 3'-triphosphate + formate + H(+)
- FolP, Dihydropteroate synthase (COG0294; EC 2.5.1.15): DKAM_RS02005 (WP_012608091.1, 517 aa)
  (7,8-dihydropterin-6-yl)methyl diphosphate + 4-aminobenzoate = 7,8-dihydropteroate + diphosphate
Not found in this genome: FolE (COG0302), NIF3 (COG0327), PhoA (COG1785), FolB (COG1539), FolK (COG0801), FolC (COG0285), FolA (COG0262)
